Protein homeostasis > ubiquitin-proteasome system > ubiquitin-fold protein conjugation > Cullin-based ubiquitylation complexes > SKP1-CUL1-FBX (SCF) E3 ubiquitin ligase complexes > adaptor protein exchange factor (CAND1)
Durio zibethinus, MapMan bin assignment (PLAZA 5.0)

Identifier: 19.2.2.8.1.5
Parent bin: Protein homeostasis > ubiquitin-proteasome system > ubiquitin-fold protein conjugation > Cullin-based ubiquitylation complexes > SKP1-CUL1-FBX (SCF) E3 ubiquitin ligase complexes

Genes assigned to this bin (2):
- Duzib192G0569
- Duzib235G1119
